Prostaglandin biosynthesis in Grantiella picta

Class: Lipid metabolism. Proteins placed by automatic annotation (unreviewed entries).

Member: prostaglandin-E synthase (EC 5.3.99.3). Genes: Ptges2 (GRAPIC_R06039, A0A7K6E9D8)
  prostaglandin H2 = prostaglandin E2 [RHEA:12893]
  prostaglandin H2 = (12S)-hydroxy-(5Z,8E,10E)-heptadecatrienoate + malonaldehyde [RHEA:48644]
Member. Genes: Ptgs1 (GRAPIC_R11071, A0A7K6E685)
  (9Z,12Z)-octadecadienoate + AH2 + O2 = (9R)-hydroxy-(10E,12Z)-octadecadienoate + A + H2O [RHEA:75447]
  (9Z,12Z)-octadecadienoate + AH2 + O2 = (9S)-hydroxy-(10E,12Z)-octadecadienoate + A + H2O [RHEA:75459]
  (9Z,12Z)-octadecadienoate + AH2 + O2 = (13S)-hydroxy-(9Z,11E)-octadecadienoate + A + H2O [RHEA:75451]
  (9Z,12Z)-octadecadienoate + AH2 + O2 = (13R)-hydroxy-(9Z,11E)-octadecadienoate + A + H2O [RHEA:75455]
Member. Genes: Ptgs2 (GRAPIC_R06838, A0A7K6EIE0)
  (9Z,12Z)-octadecadienoate + AH2 + O2 = (13S)-hydroxy-(9Z,11E)-octadecadienoate + A + H2O [RHEA:75451]
  (9Z,12Z)-octadecadienoate + AH2 + O2 = (13R)-hydroxy-(9Z,11E)-octadecadienoate + A + H2O [RHEA:75455]
  (9Z,12Z)-octadecadienoate + AH2 + O2 = (9R)-hydroxy-(10E,12Z)-octadecadienoate + A + H2O [RHEA:75447]
  (9Z,12Z)-octadecadienoate + AH2 + O2 = (9S)-hydroxy-(10E,12Z)-octadecadienoate + A + H2O [RHEA:75459]
